MapMan bin: Cell cycle organisation > cytokinesis > cell-plate formation > SNARE cell-plate vesicle fusion complex > Qc-SNARE component SYP71
Species: Sequoiadendron giganteum
Database: MapMan bin assignment (PLAZA 5.0)
Identifier: 13.4.2.3.3
Parent bin: Cell cycle organisation > cytokinesis > cell-plate formation > SNARE cell-plate vesicle fusion complex

Genes assigned to this bin (3):
- SEGI_01703
- SEGI_26778
- SEGI_12220
